AGORA2 Lactobacillus salivarius ERR2221323: genome-scale metabolic model of Lactobacillus salivarius ERR2221323 (version 2.01)
AGORA2 reconstructs the metabolism of human-associated microbes: drafts from KBase/ModelSEED refined with the DEMETER pipeline (Heinken et al. 2023, PMID 36658342).

The model has 994 reactions, 896 metabolites and 534 genes. Metabolites by compartment: cytoplasm 770, extracellular 126.
Reactions are grouped by the subsystem they have in other AGORA2 strains.

Subsystems (reactions, genes):
- Exchange/demand reaction: 138, 114
- Transport, extracellular: 128, 79
- Glycerophospholipid metabolism: 112, 16
- Fatty acid synthesis: 107, 7
- Nucleotide interconversion: 48, 24
- Cell wall biosynthesis: 47, 20
- Glycolysis/gluconeogenesis: 30, 31
- Pyrimidine synthesis: 23, 16
- Ubiquinone and other terpenoid-quinone biosynthesis: 19, 2
- Methionine and cysteine metabolism: 18, 15
- Peptide metabolism: 18, 2
- Pentose phosphate pathway: 16, 16
- Pyruvate metabolism: 15, 21
- Arginine and proline metabolism: 14, 10
- Aminosugar metabolism: 14, 17
- Vitamin B12 metabolism: 11, 0
- Purine synthesis: 11, 13
- Folate metabolism: 11, 6
- Terpenoid backbone biosynthesis: 11, 3
- Fructose and mannose metabolism: 11, 13
- Respiration: 10, 13
- Valine, leucine, and isoleucine metabolism: 9, 5
- Glycine, serine, alanine, and threonine metabolism: 9, 9
- Phenylalanine metabolism: 9, 3
- Vitamin B6 metabolism: 8, 4
- CoA synthesis: 8, 6
- Alanine and aspartate metabolism: 8, 10
- Starch and sucrose metabolism: 8, 7
- Citric acid cycle: 8, 6
- Plant polysaccharide degradation: 8, 3
- Lysine metabolism: 7, 5
- Galactose metabolism: 7, 10
- NAD metabolism: 7, 5
- Heme synthesis: 6, 0
- Urea cycle: 5, 3
- Glutamate metabolism: 5, 4
- Squalene and cholesterol synthesis: 5, 5
- Vitamin B2 metabolism: 5, 5
- Butanoate metabolism: 4, 3
- Nucleotide salvage pathway: 4, 4
- Glutathione metabolism: 4, 3
- Cholesterol metabolism: 4, 3
- Thiamine metabolism: 4, 4
- Purine catabolism: 3, 6
- Pyrimidine catabolism: 3, 3
- Lipopolysaccharide biosynthesis: 3, 4
- Inositol phosphate metabolism: 3, 1
- Propanoate metabolism: 3, 4
- Glyoxylate and dicarboxylate metabolism: 3, 2
- Aminobenzoate degradation: 2, 2
- Pentose and glucuronate interconversions: 2, 5
- Fatty acid oxidation: 2, 4
- Nucleotide sugar metabolism: 2, 2
- tRNA Charging: 2, 1
- Biotin metabolism: 1, 3
- Benzoate degradation: 1, 1
- Miscellaneous: 1, 0
- Histidine metabolism: 1, 1
- Oxidative phosphorylation: 1, 1
- Lipoate metabolism: 1, 1
- ROS detoxification: 1, 2
- Others: 1, 1
- Sulfur metabolism: 1, 2
- Tyrosine metabolism: 1, 4
- Unassigned: 1, 1
- Reactions with no subsystem: 1, 0